Pathway: Sulfur relay system - Magnolia sinica
KEGG pathway msin04122
Organism: Magnolia sinica (Eukaryotes > Plants > other Core angiosperms > Magnolia family)
Projected from a reference pathway through KEGG orthologs, so not all of it need apply to this organism.
Class: Genetic Information Processing > Folding, sorting and degradation

## Interactions and regulation (reference wiring, genes placed by orthology)
  131234913 [iscS] activates 131248917 [TST].
  131237099 [CTU1] activates 131219562 [CTU2].
  131216954 [MOCS2B]/131217593 [MOCS2B] binds 131242765 [MOCS2A].

## Genes
  131234913: cysteine desulfurase, mitochondrial [K04487; EC 2.8.1.7]
  131248917: thiosulfate/3-mercaptopyruvate sulfurtransferase 1, mitochondrial-like [K01011; EC 2.8.1.1, 2.8.1.2]
  131233115: ubiquitin-related modifier 1 homolog 2-like [K12161]
  131237099: cytoplasmic tRNA 2-thiolation protein 1-like [K14168; EC 2.7.7.-]
  131219562: cytoplasmic tRNA 2-thiolation protein 2 isoform X1 [K14169]
  131242765: molybdopterin synthase sulfur carrier subunit isoform X1 [K21232]
  131216954: molybdopterin synthase catalytic subunit-like [K03635; EC 2.8.1.12]
  131217593: molybdopterin synthase catalytic subunit-like [K03635; EC 2.8.1.12]
  131222381: GTP 3',8-cyclase, mitochondrial [K03639; EC 4.1.99.22]
  131245194: cyclic pyranopterin monophosphate synthase, mitochondrial isoform X1 [K03637; EC 4.6.1.17]
